Organism: Stackebrandtia endophytica. Proteins placed by automatic annotation (unreviewed entries).

Sub-pathway: isopentenyl diphosphate from 1-deoxy-D-xylulose 5-phosphate
Step 1 of 6: 1-deoxy-D-xylulose-5-phosphate reductoisomerase (EC 1.1.1.267). Genes: dxr (FB566_4320, A0A543B1K5)
  2-C-methyl-D-erythritol 4-phosphate + NADP(+) = 1-deoxy-D-xylulose 5-phosphate + NADPH + H(+) [RHEA:13717]
Step 2 of 6: 2-C-methyl-D-erythritol 4-phosphate cytidylyltransferase (EC 2.7.7.60). Genes: ispD (FB566_3592, A0A543AZK6), ispD (FB566_3615, A0A543AZP3)
  2-C-methyl-D-erythritol 4-phosphate + CTP + H(+) = 4-CDP-2-C-methyl-D-erythritol + diphosphate [RHEA:13429]
Step 3 of 6: 4-(cytidine 5'-diphospho)-2-C-methyl-D-erythritol kinase (EC 2.7.1.148). Genes: ispE (FB566_2102, A0A543AVF5)
  4-CDP-2-C-methyl-D-erythritol + ATP = 4-CDP-2-C-methyl-D-erythritol 2-phosphate + ADP + H(+) [RHEA:18437]
Step 4 of 6: 2-C-methyl-D-erythritol 2,4-cyclodiphosphate synthase (EC 4.6.1.12). Genes: ispF (FB566_2733, A0A543AX85)
  4-CDP-2-C-methyl-D-erythritol 2-phosphate = 2-C-methyl-D-erythritol 2,4-cyclic diphosphate + CMP [RHEA:23864]
Step 5 of 6: (E)-4-hydroxy-3-methylbut-2-enyl-diphosphate synthase (flavodoxin) (EC 1.17.7.3). Genes: ispG (FB566_4322, A0A543B1Y0)
  (2E)-4-hydroxy-3-methylbut-2-enyl diphosphate + oxidized [flavodoxin] + H2O + 2 H(+) = 2-C-methyl-D-erythritol 2,4-cyclic diphosphate + reduced [flavodoxin] [RHEA:43604]
Step 6 of 6: 4-hydroxy-3-methylbut-2-enyl diphosphate reductase (EC 1.17.7.4). Genes: ispH (FB566_3739, A0A543AZZ4)
  isopentenyl diphosphate + 2 oxidized [2Fe-2S]-[ferredoxin] + H2O = (2E)-4-hydroxy-3-methylbut-2-enyl diphosphate + 2 reduced [2Fe-2S]-[ferredoxin] + 2 H(+) [RHEA:24488]
  dimethylallyl diphosphate + 2 oxidized [2Fe-2S]-[ferredoxin] + H2O = (2E)-4-hydroxy-3-methylbut-2-enyl diphosphate + 2 reduced [2Fe-2S]-[ferredoxin] + 2 H(+) [RHEA:24825]
Step 6 of 6: 4-hydroxy-3-methylbut-2-enyl diphosphate reductase (EC 1.17.7.4). Genes: ispH (FB566_1604, A0A543AU34)
  dimethylallyl diphosphate + 2 oxidized [2Fe-2S]-[ferredoxin] + H2O = (2E)-4-hydroxy-3-methylbut-2-enyl diphosphate + 2 reduced [2Fe-2S]-[ferredoxin] + 2 H(+) [RHEA:24825]
  isopentenyl diphosphate + 2 oxidized [2Fe-2S]-[ferredoxin] + H2O = (2E)-4-hydroxy-3-methylbut-2-enyl diphosphate + 2 reduced [2Fe-2S]-[ferredoxin] + 2 H(+) [RHEA:24488]

Pathway: isopentenyl diphosphate biosynthesis via DXP pathway (isoprenoid biosynthesis) in Stackebrandtia endophytica.
